Organism: Glaciibacter superstes SW19, genome GCF_030866825.1 (Actinomycetota); 7 of 12 orthologous groups of one pathway present.

- ribA, GTP cyclohydrolase II (COG0807; EC 3.5.4.25): QU604_RS06855 (WP_308468060.1, 427 aa)
- RibD1, Diaminohydroxyphosphoribosylaminopyrimidine deaminase (COG0117; EC 3.5.4.26): QU604_RS06865 (WP_308468062.1, 369 aa)
- RibD2, 5-amino-6-(5-phosphoribosylamino)uracil reductase (COG1985; EC 1.1.1.193): QU604_RS06865 (WP_308468062.1, 369 aa), QU604_RS16990 (WP_308465796.1, 249 aa), QU604_RS17435 (WP_308465877.1, 259 aa)
- RibB, 3,4-dihydroxy-2-butanone 4-phosphate synthase (COG0108; EC 4.1.99.12): QU604_RS06855 (WP_308468060.1, 427 aa)
- RibE, 6,7-dimethyl-8-ribityllumazine synthase (COG0054; EC 2.5.1.78): QU604_RS06850 (WP_308468059.1, 161 aa)
- RibC, Riboflavin synthase (COG0307; EC 2.5.1.9): QU604_RS06860 (WP_308468061.1, 251 aa)
- RibF1, FAD synthase (COG0196; EC 2.7.7.2): QU604_RS08205 (WP_308468319.1, 309 aa)
Not found in this genome: gch3 (COG2429), ArfB (COG1402), RibCA (COG1731), RifK (COG1339), RibL (COG0615)

Pathway or system: Riboflavin/FAD biosynthesis.
